Organism: Glacieibacterium arshaanense. Proteins placed by automatic annotation (unreviewed entries).

Sub-pathway: 5-phospho-alpha-D-ribose 1-diphosphate from D-ribose 5-phosphate (route I)
Step 1 of 1: ribose-phosphate diphosphokinase (EC 2.7.6.1). Genes: prs (EUV02_08160, A0A4Y9EP82)
  D-ribose 5-phosphate + ATP = 5-phospho-alpha-D-ribose 1-diphosphate + AMP + H(+) [RHEA:15609]

Pathway: 5-phospho-alpha-D-ribose 1-diphosphate biosynthesis (metabolic intermediate biosynthesis) in Glacieibacterium arshaanense.
